# Protein homeostasis > ubiquitin-proteasome system > membrane-associated protein degradation > CDC48-NPL4-UFD1 chaperone complex > platform ATPase component CDC48

Organism: Lotus japonicus
Source: MapMan bin assignment (PLAZA 5.0)

Genes assigned to this bin (7):
- Lj6g0006092
- Lj1g0015371
- Lj1g0014852
- Lj3g0009007
- Lj5g0027153
- Lj1g0010086
- Lj3g0025379

Identifier: 19.2.4.1.1
Parent bin: Protein homeostasis > ubiquitin-proteasome system > membrane-associated protein degradation > CDC48-NPL4-UFD1 chaperone complex
